L-ascorbate biosynthesis I (L-galactose pathway)

Organism: Zea mays CML52
Source: MaizeGDB_E2P2_CML52 E2P2 pathway table (computationally predicted pathway/genome database)

Identifier: PWY-882
Synonyms: vitamin C biosynthesis; ascorbic acid biosynthesis; L-ascorbic acid biosynthesis I; Smirnoff-Wheeler pathway
Pathway class: Ascorbate Biosynthesis
Evidence in the reference record: computational

Summary (from the reference record of this pathway):
Ascorbate (vitamin C) is an important antioxidant and an enzyme cofactor. Higher plants and higher animals (but not humans) can synthesize ascorbate. Plants provide the major dietary vitamin C source for humans. The plant ascorbate biosynthesis pathways have only been recently proposed. They differ from what was found in mammals. About the different routes of ascorbate biosynthesis in plants: The existence of alternative routes in plants and the contribution of each route to ascorbate biosynthesis in vivo have been under debate. Wheeler et al originally proposed a so called linear L-galactose pathway (depicted here) that will require PMI (phosphomannose isomerase), PMM (phosphomannomutase) and VTC1 (GDP-D-mannose pyrophosphorylase) among the others [PMID 9620799]. The failure of detecting PMI activity in many plants in the past has prompted the search for alternative routes and the subsequent proposal of the L-gulose pathway (see L-ascorbate biosynthesis II (plants, L-gulose pathway)) [PMID 12954627], VTC2 cycle (see VTC2 cycle) [PMID 17485667], and extended VTC2 cycle (see extended VTC2 cycle) [PMID 17950389]. However, the recent detection of PMI activity in Arabidopsis, the lower ascorbate contents observed in a PMI silencing line of tobacco, and conversely the higher ascorbate contents obtained in a PMI over-expressing line, and the lower ascorbate levels in the Arabidopsis VTC1 mutants all argue in favor of the linear L-galactose pathway (reviewed in [PMID 18824398]). Another controversial is on VTC2/VTC5. Two activities of VTC2 have been reported, GDP-L-galactose phosphorylase and GDP-L-galactose: hexose-1-P guanylyltransferase. One study suggested the major activity of VTC2 being the guanylyltransferase activity [PMID 17485667], whereas another study suggested phosphorylase being the major activity of VTC2 [PMID 17462988]. The guanylyltransferase activity is critical for the VTC2 cycle and the extended VTC2 cycle. Nonetheless, both activities lead to the formation of L-galactose-1-P, an intermediate in the L-galactose pathway. Arabidopsis double mutants of VTC2/VTC5 are seedling lethal, which can be rescued by supplementation with L-galactose [PMID 17877701]. It demonstrates that the L-galactose pathway is a critical source of ascorbate, at least in Arabidopsis. The extended VTC2 cycle, includes an extra yet unidentified enzyme in comparison with the VTC2 cycle. The putative GDP-D-mannose 2"-epimerase catalyzes the reversible conversion of GDP-D-glucose to GDP-D-mannose. GDP-D-glucose, that can be formed by VTC2, strongly inhibits the GDP-D-mannose 3",5"-epimerase, another enzyme in the VTC2 cycle. Thus, the conversion of the "toxic" GDP-D-glucose by the extended VTC2 cycle puts the pathway in favor over the original VTC2 cycle (reviewed in [PMID 17950389]). In addition, the extended VTC2 cycle can make direct use of D-glucose-1-P which is derived from photosynthesis. The intermediate GDP-sugars in ascorbate biosynthesis are also substrates for cell wall polysaccharides and protein glycosylation. Regulation of ascorbate biosynthesis: Ascorabte biosynthesis is regulated at multiple levels (reviewed in [PMID 18824398]). Jasmonates, which have been shown to increase ascorbate levels in Arabidopsis, were found to induce expression of several genes in the ascorbate biosynthesis pathway, including VTC1, GME (GDP-D-mannose 3",5"-epimerase), and VTC2/VTC5. In addition, VTC2/VTC5, VTC4 (L-galactose-1-P phosphatase), and L-galactono-1,4-lactone dehydrogenase which catalyzes the last step of the L-galactose pathway, were shown regulated by light. The enzyme activity of GME was found under feedback inhibition. Feedback inhibition of VTC2, not at the enzyme activity level, were indicated at the transcriptional level. Experiments with Arabidopsis cell suspension culture indicate that the rate limiting step in ascorbate biosynthesis occurs between D-mannose and L-galactose [PMID 10517845, 16413588]. GME possibly catalyzes the rate limiting step in this pathway [PMID 16413588].

Reaction steps:
1. β-D-fructofuranose 6-phosphate <=> D-mannopyranose 6-phosphate (EC 5.3.1.8; MANNPISOM-RXN)
   enzyme: mannose-6-phosphate isomerase, encoded by Zm00019ab121500, Zm00019ab157810, Zm00019ab323040
2. D-mannopyranose 6-phosphate => α-D-mannose 1-phosphate (EC 5.4.2.8; PHOSMANMUT-RXN)
   enzyme: phosphomannomutase, encoded by Zm00019ab063920, Zm00019ab294240, Zm00019ab296910
3. H+ + α-D-mannose 1-phosphate + GTP => GDP-α-D-mannose + diphosphate (EC 2.7.7.13; 2.7.7.13-RXN)
   enzyme: mannose-1-phosphate guanylyltransferase, encoded by Zm00019ab007860, Zm00019ab012410, Zm00019ab139810, Zm00019ab355180, Zm00019ab386850
4. GDP-α-D-mannose <=> GDP-β-L-galactose (EC 5.1.3.18; RXN-1882)
   enzyme: GDP-mannose 3,5-epimerase, encoded by Zm00019ab047010, Zm00019ab158260
5. GDP-β-L-galactose + phosphate => H+ + GDP + β-L-galactose 1-phosphate (EC 2.7.7.69; RXNQT-4141)
   enzyme: GDP-L-galactose/GDP-D-glucose: hexose 1-phosphate guanylyltransferase, encoded by Zm00019ab136850, Zm00019ab254840
6. β-L-galactose 1-phosphate + H2O => L-galactopyranose + phosphate (EC 3.1.3.93; RXNQT-4142)
   enzyme: L-galactose 1-phosphate phosphatase, encoded by Zm00019ab321140
7. L-galactopyranose + NAD+ => H+ + L-galactono-1,4-lactone + NADH (EC 1.1.1.316; RXN-1884)
   enzyme: L-galactose 1-dehydrogenase, encoded by Zm00019ab395250
8. 2 oxidized c-type cytochrome + L-galactono-1,4-lactone => L-ascorbate + 2 reduced c-type cytochrome + 3 H+ (EC 1.3.2.3; GALACTONOLACTONE-DEHYDROGENASE-RXN)
   enzyme: L-galactonolactone dehydrogenase, encoded by Zm00019ab090240, Zm00019ab090270, Zm00019ab429070, Zm00019ab436310

Genes (21): Zm00019ab121500, Zm00019ab157810, Zm00019ab323040, Zm00019ab063920, Zm00019ab294240, Zm00019ab296910, Zm00019ab007860, Zm00019ab012410, Zm00019ab139810, Zm00019ab355180, Zm00019ab386850, Zm00019ab047010, Zm00019ab158260, Zm00019ab136850, Zm00019ab254840, Zm00019ab321140, Zm00019ab395250, Zm00019ab090240, Zm00019ab090270, Zm00019ab429070, Zm00019ab436310
